Path2Models BMID000000141332: Phenylalanine, tyrosine and tryptophan biosynthesis
Organism: Sulfurihydrogenibium sp. (strain YO3AOP1)
28 reactions and 30 genes.
The model assigns no subsystems; reactions are grouped by the KEGG pathway of their KEGG reaction, so a group may be only a fragment of its pathway. Arrows are two-way because the pipeline did not curate directions.

1. L-serine hydro-lyase [adding 1-C-(indol-3-yl)glycerol 3-phosphate; L-tryptophan and glyceraldehyde-3-phosphate-forming] (MNXR5139_i), EC 4.2.1.20
   H2O + D-glyceraldehyde 3-phosphate + L-tryptophan zwitterion ⇌ L-serine + (1S,2R)-1-C-(indol-3-yl)glycerol 3-phosphate(2-)  (intracellular)
   Genes: SYO3AOP1_0319 or SYO3AOP1_0755 or MetaCyc_GI6I_787_MONOMER or MetaCyc_GI6I_333_MONOMER

2. (1S,2R)-1-C-(indol-3-yl)glycerol 3-phosphate D-glyceraldehyde-3-phosphate-lyase (MNXR5141_i), EC 4.1.2.8, 4.2.1.20
   indole + D-glyceraldehyde 3-phosphate ⇌ (1S,2R)-1-C-(indol-3-yl)glycerol 3-phosphate(2-)  (intracellular)
   Genes: SYO3AOP1_0319 or MetaCyc_GI6I_787_MONOMER or MetaCyc_GI6I_333_MONOMER

3. 1-(2-Carboxyphenylamino)-1-deoxy-D-ribulose-5-phosphate carboxy-lyase(cyclizing) (MNXR3091_i), EC 4.1.1.48
   H(+) + 1-(2-carboxylatophenylamino)-1-deoxy-D-ribulose 5-phosphate(3-) ⇌ CO(2) + H2O + (1S,2R)-1-C-(indol-3-yl)glycerol 3-phosphate(2-)  (intracellular)
   Genes: SYO3AOP1_1322 or MetaCyc_GI6I_1370_MONOMER

4. prephenate hydro-lyase (decarboxylating; phenylpyruvate-forming) (MNXR4404_i), EC 1.3.1.12, 4.2.1.51, 4.2.1.91
   H(+) + prephenate ⇌ CO(2) + H2O + keto-phenylpyruvate  (intracellular)
   Genes: SYO3AOP1_0801

5. L-arogenate hydro-lyase (decarboxylating; L-phenylalanine-forming) (MNXR8552_i), EC 4.2.1.51, 4.2.1.91
   H(+) + L-arogenate(1-) ⇌ CO(2) + H2O + L-phenylalanine  (intracellular)
   Genes: SYO3AOP1_0801

6. Prephenate:NAD+ oxidoreductase(decarboxylating) (MNXR4402_i), EC 1.3.1.12, 1.3.1.43, 1.3.1.52
   prephenate + NAD(+) ⇌ NADH(2-) + CO(2) + 3-(4-hydroxyphenyl)pyruvate  (intracellular)
   Genes: MetaCyc_GI6I_1407_MONOMER

7. L-tyrosine:2-oxoglutarate aminotransferase (MNXR32524_i), EC 2.6.1.1, 2.6.1.5, 2.6.1.57, 2.6.1.9
   2-oxoglutarate + L-tyrosine zwitterion ⇌ 3-(4-hydroxyphenyl)pyruvate + L-glutamate  (intracellular)
   Genes: SYO3AOP1_0388 or SYO3AOP1_1771

8. L-Tyrosine:oxygen oxidoreductase (deaminating) (MNXR14134_i), EC 1.4.3.2
   H(+) + H2O + dioxygen + L-tyrosine zwitterion ⇌ H(+) + NH4(+) + 3-(4-hydroxyphenyl)pyruvate + hydrogen peroxide  (intracellular)
   Genes: SYO3AOP1_0388 or SYO3AOP1_1771

9. L-tyrosine:pyruvate aminotransferase (MNXR18726_i), EC 2.6.1.58
   pyruvate + L-tyrosine zwitterion ⇌ 3-(4-hydroxyphenyl)pyruvate + L-alanine zwitterion  (intracellular)
   Genes: SYO3AOP1_0388 or SYO3AOP1_1771

10. L-phenylalanine:pyruvate aminotransferase (MNXR8072_i), EC 2.6.1.58
   pyruvate + L-phenylalanine ⇌ keto-phenylpyruvate + L-alanine zwitterion  (intracellular)
   Genes: SYO3AOP1_0388 or SYO3AOP1_1771

11. L-Phenylalanine:2-oxoglutarate aminotransferase (MNXR32168_i), EC 2.6.1.1, 2.6.1.24, 2.6.1.42, 2.6.1.5, 2.6.1.57, 2.6.1.58, 2.6.1.60, 2.6.1.7, 2.6.1.9
   2-oxoglutarate + L-phenylalanine ⇌ keto-phenylpyruvate + L-glutamate  (intracellular)
   Genes: SYO3AOP1_1771 or SYO3AOP1_0388

12. Chorismate pyruvate-lyase (amino-accepting) (MNXR32743_i), EC 4.1.3.27
   H(+) + anthranilate + pyruvate + L-glutamate ⇌ chorismate(2-) + L-glutamine zwitterion  (intracellular)
   Genes: SYO3AOP1_0201 or SYO3AOP1_1246 or MetaCyc_GI6I_208_MONOMER or MetaCyc_GI6I_1294_MONOMER

13. 5-O-(1-Carboxyvinyl)-3-phosphoshikimate phosphate-lyase (chorismate-forming) (MNXR1160_i), EC 4.2.3.5
   chorismate(2-) + phosphate ⇌ 5-O-(1-carboxylatovinyl)-3-phosphonatoshikimate  (intracellular)
   Genes: SYO3AOP1_1754 or MetaCyc_GI6I_1806_MONOMER

14. Phosphoenolpyruvate:3-phosphoshikimate 5-O-(1-carboxyvinyl)-transferase (MNXR4464_i), EC 2.5.1.19
   3-phosphoshikimate + phosphoenolpyruvate ⇌ 5-O-(1-carboxylatovinyl)-3-phosphonatoshikimate + phosphate  (intracellular)
   Genes: SYO3AOP1_0004 or MetaCyc_GI6I_4_MONOMER

15. chorismate pyruvate-lyase (amino-accepting; anthranilate-forming) (MNXR729_i), EC 4.1.3.27
   H(+) + anthranilate + H2O + pyruvate ⇌ NH4(+) + chorismate(2-)  (intracellular)
   Genes: SYO3AOP1_0201 or SYO3AOP1_1246

16. Chorismate pyruvatemutase (MNXR1159_i), EC 5.4.99.5
   chorismate(2-) ⇌ prephenate  (intracellular)
   Genes: SYO3AOP1_0801 or MetaCyc_GI6I_839_MONOMER

17. L-phenylalanine:NAD+ oxidoreductase (deaminating) (MNXR7121_i), EC 1.4.1.20, 1.4.1.9
   H2O + NAD(+) + L-phenylalanine ⇌ H(+) + NADH(2-) + NH4(+) + keto-phenylpyruvate  (intracellular)
   Genes: SYO3AOP1_0388 or SYO3AOP1_1771

18. shikimate:NAD+ 3-oxidoreductase (MNXR56274_i), EC 1.1.1.-, 1.1.1.25, 1.1.1.282
   H(+) + NADH(2-) + 3-Dehydroshikimate ⇌ shikimate + NAD(+)  (intracellular)
   Genes: SYO3AOP1_1303

19. ATP:shikimate 3-phosphotransferase (MNXR4842_i), EC 2.7.1.71
   H(+) + 3-phosphoshikimate + ADP ⇌ ATP + shikimate  (intracellular)
   Genes: SYO3AOP1_0528 or MetaCyc_GI6I_551_MONOMER

20. Shikimate:NADP+ 3-oxidoreductase (MNXR55917_i), EC 1.1.1.25, 1.1.1.282
   H(+) + NADPH + 3-Dehydroshikimate ⇌ NADP(+) + shikimate  (intracellular)
   Genes: SYO3AOP1_1303 or MetaCyc_GI6I_1351_MONOMER

21. Shikimate:pyrroloquinoline-quinone 3-oxidoreductase (MNXR59365_i), EC 1.1.5.8, 1.1.99.25
   3-Dehydroshikimate + pyrroloquinoline quinol(3-) ⇌ pyrroloquinoline quinone + shikimate  (intracellular)
   Genes: SYO3AOP1_1303

22. L-Phenylalanine:oxygen oxidoreductase (deaminating) (MNXR10200_i), EC 1.4.3.2
   H2O + dioxygen + L-phenylalanine ⇌ NH4(+) + keto-phenylpyruvate + hydrogen peroxide  (intracellular)
   Genes: SYO3AOP1_0388 or SYO3AOP1_1771

23. L-serine hydro-lyase (adding indole; L-tryptophan-forming) (MNXR5140_i), EC 4.2.1.122, 4.2.1.20
   H2O + L-tryptophan zwitterion ⇌ indole + L-serine  (intracellular)
   Genes: SYO3AOP1_0755 or SYO3AOP1_0319 or MetaCyc_GI6I_787_MONOMER or MetaCyc_GI6I_333_MONOMER

24. N-(5-Phospho-D-ribosyl)anthranilate:pyrophosphate phosphoribosyl-transferase (MNXR55047_i), EC 2.4.2.18
   anthranilate + 5-phosphoribosyl diphosphate ⇌ diphosphate(3-) + N-(5-phosphonato-beta-D-ribosyl)anthranilate  (intracellular)
   Genes: SYO3AOP1_0188 or MetaCyc_GI6I_195_MONOMER

25. N-(5-Phospho-beta-D-ribosyl)anthranilate ketol-isomerase (MNXR4422_i), EC 5.3.1.24
   N-(5-phosphonato-beta-D-ribosyl)anthranilate ⇌ 1-(2-carboxylatophenylamino)-1-deoxy-D-ribulose 5-phosphate(3-)  (intracellular)
   Genes: SYO3AOP1_0332 or MetaCyc_GI6I_348_MONOMER

26. 3-Dehydroquinate hydro-lyase (MNXR55233_i), EC 4.2.1.10
   H2O + 3-Dehydroshikimate ⇌ (-)-3-dehydroquinate  (intracellular)
   Genes: SYO3AOP1_1460 or MetaCyc_GI6I_1509_MONOMER

27. 2-Dehydro-3-deoxy-D-arabino-heptonate 7-phosphate phosphate-lyase (cyclyzing) (MNXR1594_i), EC 4.2.3.4, 4.6.1.3
   (-)-3-dehydroquinate + phosphate ⇌ 7-phospho-2-dehydro-3-deoxy-D-arabino-heptonate  (intracellular)
   Genes: MetaCyc_GI6I_415_MONOMER

28. Phosphoenolpyruvate:D-erythrose-4-phosphate C-(1-carboxyvinyl)transferase (phosphate hydrolysing, 2-carboxy-2-oxoethyl-forming) (MNXR1486_i), EC 2.5.1.54, 4.1.2.15
   H2O + D-erythrose 4-phosphate(2-) + phosphoenolpyruvate ⇌ 7-phospho-2-dehydro-3-deoxy-D-arabino-heptonate + phosphate  (intracellular)